Solute transport > carrier-mediated transport > CDF superfamily > CaCA family > cation antiporter (CAX)
Spirodela polyrhiza, MapMan bin assignment (PLAZA 5.0)

Identifier: 24.2.9.1.1
Parent bin: Solute transport > carrier-mediated transport > CDF superfamily > CaCA family

Genes assigned to this bin (5):
- Spipo0G0036600
- Spipo0G0056200
- Spipo23G0001800
- Spipo2G0064700
- Spipo5G0000400
